plant sterol biosynthesis II

Organism: Sorghum bicolor
Source: SorghumBicolorCyc table of 20230103 (computationally predicted pathway/genome database)

Identifier: PWY-6663
Synonyms: cholesterol biosynthesis IV (plants)
Pathway class: Triterpenoid Biosynthesis; Sterol Biosynthesis
Sub-pathways: epoxysqualene biosynthesis
Linked pathways: (2E,6E)-farnesyl diphosphate -> trans, trans-farnesyl diphosphate biosynthesis
Evidence in the reference record: computational

Summary (from the reference record of this pathway):
General Background Sterols are isoprenoid-derived molecules that have essential functions in eukaryotes in general, and in higher plants in particular. In vertebrates cholesterol is by far the major sterol, whereas a mixture of various sterols is present in higher plants: sitosterol (usually predominant), stigmasterol, campesterol, isofucosterol, brassicasterol and cholesterol. Sterols are present in three forms: free sterols (the major form with a free 3β-hydroxyl), steryl esters and steryl glucosides. Free sterols are integral components of the membrane lipid bilayer and thus interact with some molecular species of phosphoglycero(sphingo) lipids. The extent of this interaction plays a functional role in the regulation of membrane fluidity and permeability. Sterols have also been shown to play important roles in embryonic development of vertebrates and the formation of membrane microdomains (rafts), which may constitute signaling centers for multiple pathways [PMID 11278759]. Finally, sterols are precursors of compounds with a high physiological activity such as brassinosteroids, an important class of plant hormones involved in growth and development [PMID 8602526], ecdysteroids in invertebrates [PMID 7791536] and plants, and antheridiol and oogoniols, sexual pheromones of aquatic fungi belonging to the saprolegniale class [PMID 1913877]. In plants: There is evidence that cholesterol is made in small amounts in Arabidopsis [PMID 12215500, 11319028] and pea [PMID 10198111] under normal conditions, though it may be present at higher levels in some members of the Solanaceae family [PMID 15377227, 12692338], such as potato [PMID 12692338]. In Arabidopsis this level rises when upstream enzymatic activities are disrupted [PMID 12215500, 11319028, 15078327, 12100483]. While our knowledge of the major sterol biosynthesis pathway in plants (see plant sterol biosynthesis I) has benefitted greatly from the study of Arabidopsis thaliana and the accumulated intermediates that form when key biosynthetic enzymes are inactivated through mutation, this research has not fully clarified the path of cholesterol biosynthesis in this species. Similar questions remain about the biosynthesis of cholesterol in other plant species. For example, alternative pathways that utilize lanosterol may exist [PMID 19139393]. However, the steps depicted in this pathway involve the same sequence of enzymatic modifications described in plant sterol biosynthesis I and may involve many of the same enzymes.

Reactions in order:
[epoxysqualene biosynthesis]
1. 2 (2E,6E)-farnesyl diphosphate + NAD(P)H + H+ <=> squalene + 2 diphosphate + NAD(P)+ (EC 2.5.1.21; RXN-13162)
   enzyme: squalene synthase, encoded by Sobic.001G049600
2. squalene + dioxygen + a reduced [NADPH-hemoprotein reductase] => (3S)-2,3-epoxy-2,3-dihydrosqualene + H2O + an oxidized [NADPH-hemoprotein reductase] (EC 1.14.14.17; SQUALENE-MONOOXYGENASE-RXN)
   enzyme: squalene,NADPH:oxygen oxidoreductase (2,3-epoxidizing), encoded by Sobic.001G447600
3. (3S)-2,3-epoxy-2,3-dihydrosqualene => cycloartenol (EC 5.4.99.8; CYCLOARTENOL-SYNTHASE-RXN)
   enzyme: cycloartenol synthase, encoded by Sobic.010G253500, Sobic.005G109500, Sobic.004G014400, Sobic.004G037100, Sobic.004G037200, Sobic.007G090472, Sobic.007G078200
4. cycloartenol + 2 ferrocytochrome b5 + dioxygen + 2 H+ => 4α-hydroxymethyl,4β,14α-dimethyl-9β,19-cyclo-5α-cholest-24-en-3β-ol + 2 ferricytochrome b5 + H2O (EC 1.14.13; RXN-11946)
   no enzyme is linked to this step in the database
5. 4α-hydroxymethyl,4β,14α-dimethyl-9β,19-cyclo-5α-cholest-24-en-3β-ol + 2 ferrocytochrome b5 + dioxygen + 2 H+ => 4α-formyl,4β,14α-dimethyl-9β,19-cyclo-5α-cholest-24-en-3β-ol + 2 ferricytochrome b5 + 2 H2O (EC 1.14.13; RXN-11947)
   no enzyme is linked to this step in the database
6. 4α-formyl,4β,14α-dimethyl-9β,19-cyclo-5α-cholest-24-en-3β-ol + 2 ferrocytochrome b5 + dioxygen + H+ => 4α-carboxy,4β,14α-dimethyl-9β,19-cyclo-5α-cholest-24-en-3β-ol + 2 ferricytochrome b5 + H2O (EC 1.14.13; RXN-11948)
   no enzyme is linked to this step in the database
7. 4α-carboxy,4β,14α-dimethyl-9β,19-cyclo-5α-cholest-24-en-3β-ol + NAD+ => 4α,14α-dimethyl-9β,19-cyclo-5α-cholest-24-en-3-one + NADH + CO2 (EC 1.1.1; RXN-11949)
   no enzyme is linked to this step in the database
8. 2 H+ + 2 NADPH + 4α,14α-dimethyl-9β,19-cyclo-5α-cholest-24-en-3-one => 2 NADP+ + 2 4α,14α-dimethyl-9β,19-cyclo-5α-cholest-24-en-3β-ol (EC 1.1.1; RXN-11950)
   no enzyme is linked to this step in the database
9. 4α,14α-dimethyl-9β,19-cyclo-5α-cholest-24-en-3β-ol => 4α,14α-dimethyl-5α-cholesta-8,24-dien-3β-ol (EC 5.5.1; RXN-11876)
   no enzyme is linked to this step in the database
10. 4α,14α-dimethyl-5α-cholesta-8,24-dien-3β-ol + 3 dioxygen + 3 reduced [NADPH-hemoprotein reductase] => 4α-methyl-5α-cholesta-8,14,24-trien-3β-ol + formate + 4 H2O + 3 oxidized [NADPH-hemoprotein reductase] + H+ (EC 1.14.14.154; RXN-11881)
   enzyme: sterol 14alpha-demethylase, encoded by Sobic.002G342400, Sobic.008G078800, Sobic.008G025700, Sobic.005G132300, Sobic.005G161900, Sobic.003G231300
11. 4α-methyl-5α-cholesta-8,14,24-trien-3β-ol + NADPH + H+ => 4α-methyl-zymosterol + NADP+ (EC 1.3.1; RXN-11878)
   no enzyme is linked to this step in the database
12. 4α-methyl-zymosterol <=> 4α-methyl-5α-cholesta-7,24-dien-3β-ol (EC 5.3.3.5; RXN-11884)
   no enzyme is linked to this step in the database
13. 4α-methyl-5α-cholesta-7,24-dien-3β-ol + dioxygen + 2 ferrocytochrome b5 + 2 H+ => 4α-hydroxymethyl-5α-cholesta-7,24-dien-3β-ol + 2 ferricytochrome b5 + H2O (EC 1.14.13; RXN-11956)
   no enzyme is linked to this step in the database
14. 4α-hydroxymethyl-5α-cholesta-7,24-dien-3β-ol + dioxygen + 2 ferrocytochrome b5 + 2 H+ => 4α-formyl-5α-cholesta-7,24-dien-3β-ol + 2 ferricytochrome b5 + 2 H2O (EC 1.14.13; RXN-11957)
   no enzyme is linked to this step in the database
15. 4α-formyl-5α-cholesta-7,24-dien-3β-ol + dioxygen + 2 ferrocytochrome b5 + H+ => 4α-carboxy-5α-cholesta-7,24-dien-3β-ol + 2 ferricytochrome b5 + H2O (EC 1.14.13; RXN-11958)
   no enzyme is linked to this step in the database
16. 4α-carboxy-5α-cholesta-7,24-dien-3β-ol + NAD+ => 5α-cholesta-7,24-dien-3-one + NADH + CO2 (EC 1.1.1.eh; RXN-11959)
   enzyme: enzyme, encoded by Sobic.002G264300, Sobic.001G350200, Sobic.001G343000, Sobic.001G343832, Sobic.001G343400, Sobic.001G343300, Sobic.001G343601, Sobic.001G519400, Sobic.001G343500, Sobic.001G343100, Sobic.001G349200, Sobic.004G261300, Sobic.005G048700, Sobic.003G166500
17. 2 H+ + 2 NADPH + 5α-cholesta-7,24-dien-3-one => 2 NADP+ + 2 5α-cholesta-7,24-dien-3β-ol (EC 1.1.1; RXN-11961)
   no enzyme is linked to this step in the database
18. 5α-cholesta-7,24-dien-3β-ol + 2 ferrocytochrome b5 + dioxygen + 2 H+ => 7-dehydrodesmosterol + 2 ferricytochrome b5 + 2 H2O (EC 1.14.19.20; RXN-11887)
   enzyme: Delta(7)-sterol 5(6)-desaturase, encoded by Sobic.003G083300
19. 7-dehydrodesmosterol + NADPH + H+ => desmosterol + NADP+ (EC 1.3.1.21; RXN66-27)
   no enzyme is linked to this step in the database
20. desmosterol + NADPH + H+ => cholesterol + NADP+ (EC 1.3.1.72; RXN66-28)
   no enzyme is linked to this step in the database

Genes (30): Sobic.001G049600, Sobic.001G447600, Sobic.010G253500, Sobic.005G109500, Sobic.004G014400, Sobic.004G037100, Sobic.004G037200, Sobic.007G090472, Sobic.007G078200, Sobic.002G342400, Sobic.008G078800, Sobic.008G025700, Sobic.005G132300, Sobic.005G161900, Sobic.003G231300, Sobic.002G264300, Sobic.001G350200, Sobic.001G343000, Sobic.001G343832, Sobic.001G343400, Sobic.001G343300, Sobic.001G343601, Sobic.001G519400, Sobic.001G343500, Sobic.001G343100, Sobic.001G349200, Sobic.004G261300, Sobic.005G048700, Sobic.003G166500, Sobic.003G083300
